CTP biosynthesis via salvage pathway in Porphyromonas asaccharolytica DSM 20707

Class: Pyrimidine metabolism. Proteins placed by automatic annotation (unreviewed entries).

Sub-pathway: CTP from cytidine
Step 1 of 3: uridine/cytidine kinase (EC 2.7.1.48). Genes: udk (Poras_0295, F4KMD0)
  uridine + ATP = UMP + ADP + H(+) [RHEA:16825]
  cytidine + ATP = CMP + ADP + H(+) [RHEA:24674]
